Glycerol degradation via glycerol kinase pathway in Thermoclostridium stercorarium subsp. stercorarium DSM 8532

Class: Polyol metabolism. Proteins placed by automatic annotation (unreviewed entries).

Sub-pathway: sn-glycerol 3-phosphate from glycerol
Step 1 of 1: glycerol kinase (EC 2.7.1.30). Genes: glpK (Cst_c27240, L7VSV8)
  glycerol + ATP = sn-glycerol 3-phosphate + ADP + H(+) [RHEA:21644]
